Organism: Glycine max
Source: MapMan bin assignment (PLAZA 5.0)

Genes assigned to this bin (2):
- LOC100817590 (serine/threonine-protein kinase RUNKEL)
- LOC100777288 (serine/threonine-protein kinase RUNKEL)

MapMan bin: Cell cycle organisation > cytokinesis > phragmoplast microtubule organization > protein kinase (RUK)
Identifier: 13.4.3.3
Parent bin: Cell cycle organisation > cytokinesis > phragmoplast microtubule organization
